Tetrahydrofolate biosynthesis in Roseovarius marisflavi

Class: Cofactor biosynthesis. Proteins placed by automatic annotation (unreviewed entries).

Sub-pathway: 7,8-dihydrofolate from 2-amino-4-hydroxy-6-hydroxymethyl-7,8-dihydropteridine diphosphate and 4-aminobenzoate
Step 1 of 2: dihydropteroate synthase (EC 2.5.1.15). Genes: SAMN05444414_10234 (A0A1M6W0H9)
  (7,8-dihydropterin-6-yl)methyl diphosphate + 4-aminobenzoate = 7,8-dihydropteroate + diphosphate [RHEA:19949]
Step 2 of 2: tetrahydrofolate synthase (EC 6.3.2.17); dihydrofolate synthase (EC 6.3.2.12). Genes: SAMN05444414_10650 (A0A1M6Y9U0)
  (6S)-5,6,7,8-tetrahydrofolyl-(gamma-L-Glu)(n) + L-glutamate + ATP = (6S)-5,6,7,8-tetrahydrofolyl-(gamma-L-Glu)(n+1) + ADP + phosphate + H(+) [RHEA:10580]
  7,8-dihydropteroate + L-glutamate + ATP = 7,8-dihydrofolate + ADP + phosphate + H(+) [RHEA:23584]
  (6R)-5,10-methylenetetrahydrofolyl-(gamma-L-Glu)(n) + L-glutamate + ATP = (6R)-5,10-methylenetetrahydrofolyl-(gamma-L-Glu)(n+1) + ADP + phosphate + H(+) [RHEA:51912]
  10-formyltetrahydrofolyl-(gamma-L-Glu)(n) + L-glutamate + ATP = 10-formyltetrahydrofolyl-(gamma-L-Glu)(n+1) + ADP + phosphate + H(+) [RHEA:51904]

Not placed at a step:
Other members. Genes: SAMN05444414_12346 (A0A1M7C6S4)
